Pathway: Exopolysaccharide biosynthesis - Alteromonas marina
KEGG pathway amab00543
Organism: Alteromonas marina (Prokaryotes > Bacteria > other Gammaproteobacteria > Alteromonas)
Derived from the reference map by orthology, which does not show that the pathway is active here.
Only part of this genome's gene assignments is listed here.
Class: Metabolism > Glycan biosynthesis and metabolism

Extracellular polysaccharides or exopolysaccharides (EPS) are diverse macromolecules synthesized by microorganisms and secreted into the surrounding environment. Major parts of biofilms for bacterial communities are formed by exopolysaccharides, such as colonic acid, alginate, Psl polysaccharide, poly-N-acetyl-glucosamine and vibrio polysaccharide. Other examples of EPSs include amylovoran and stewartan in plant-pathogenic bacteria, as well as industrially used xanthan.

Genes
  cysE (ACI7YQ_00970): (GenBank) serine O-acetyltransferase [K00640; EC 2.3.1.30]
  cysE (ACI7YQ_13200): (GenBank) serine O-acetyltransferase [K00640; EC 2.3.1.30]
  wecA (ACI7YQ_04405): (GenBank) UDP-N-acetylglucosamine--undecaprenyl-phosphate N-acetylglucosaminephosphotransferase [K02851; EC 2.7.8.33, 2.7.8.35]
  ACI7YQ_07505: undecaprenyl-phosphate glucose phosphotransferase [K03606; EC 2.7.8.31]
